Complex: Predicted complex DCDC2-DNAAF4-GCH1
Organism: Homo sapiens
Complex Portal accession: CPX-13017

Components:
GCH1 (GTP cyclohydrolase 1, UniProt P30793)
DNAAF4 (Dynein axonemal assembly factor 4, UniProt Q8WXU2)
DCDC2 (Doublecortin domain-containing protein 2, UniProt Q9UHG0)

hu.MAP: huMAP3_13715.1
Evidence: machine learning method evidence used in automatic assertion (ECO:0008004)